Organism: Thermobispora bispora DSM 43833. Proteins placed by automatic annotation (unreviewed entries).

Member: galactokinase (EC 2.7.1.6). Genes: galK (Tbis_1191, D6Y8L6)
  alpha-D-galactose + ATP = alpha-D-galactose 1-phosphate + ADP + H(+) [RHEA:13553]
Member: UDP-glucose 4-epimerase (EC 5.1.3.2). Genes: Tbis_0668 (D6Y5P7)
  UDP-alpha-D-glucose = UDP-alpha-D-galactose [RHEA:22168]

Pathway: galactose metabolism (carbohydrate metabolism) in Thermobispora bispora DSM 43833.
